Pathway: ABC transporters - Secundilactobacillus malefermentans
KEGG pathway lmae02010
Organism: Secundilactobacillus malefermentans (Prokaryotes > Bacteria > Bacilli > Secundilactobacillus)
Derived from the reference map by orthology, which does not show that the pathway is active here.
Only part of this genome's gene assignments is listed here.
Class: Environmental Information Processing > Membrane transport

Interactions and regulation (reference wiring, genes placed by orthology):
* Key: -> activation, -| inhibition, => induced expression, =| repressed expression, --- binding, -+- dissociation, ..> indirect effect, -/- lost interaction, ... state change.
* Orthophosphate is linked to the complex of pstB + pstA + pstC + pstS (relation type not given)
* L-Glutamine is linked to the complex of FGL90_07690 [glnQ] + FGL90_07685 [glnH] (relation type not given)
* Orthophosphoric monoester is linked to the complex of phnC + phnE + FGL90_02520 [phnD] (relation type not given)
* Teichoic acid is linked to the complex of FGL90_07815 [tagH] + FGL90_09015 [tagG] (relation type not given)
* Alkanesulfonate is linked to the complex of FGL90_02075 [ssuB] + FGL90_02080 [ssuC] + FGL90_02060 [ssuA] (relation type not given)
* L-Aspartate/L-Glutamate/L-Glutamine is linked to the complex of FGL90_02445 [peb1A] + FGL90_02435 [peb1B]/FGL90_02440 [peb1B] + FGL90_02450 [peb1C] (relation type not given)
* Spermidine/Putrescine is linked to the complex of FGL90_02730 [potA] + FGL90_02735 [potB] + FGL90_02740 [potC] + FGL90_02745 [potD] (relation type not given)
* L-Cystine is linked to the complex of FGL90_04245 [tcyC] + FGL90_03020 [tcyB]/FGL90_04250 [tcyB] + FGL90_03015 [tcyA]/FGL90_04240 [tcyA] (relation type not given)
* L-Arginine/L-Lysine/L-Histidine is linked to the complex of FGL90_00650 [artQ] + FGL90_00645 [artR] (relation type not given)
* Betaine/Choline/L-Proline is linked to the complex of FGL90_02825 [proV] + FGL90_02830 [proW] + FGL90_02835 [proX] (relation type not given)
* Betaine/Choline/L-Proline is linked to the complex of FGL90_09405 [opuA]/FGL90_09845 [opuA] + FGL90_09830 [opuBD]/FGL90_09840 [opuBD] + FGL90_09410 [opuC]/FGL90_09835 [opuC] (relation type not given)
* D-Methionine is linked to the complex of FGL90_06620 [metN] + FGL90_06625 [metI] + FGL90_06630 [metQ] (relation type not given)
* Oligopeptide is linked to the complex of FGL90_02400 [oppF] + FGL90_02405 [oppD] + FGL90_02410 [oppC] + FGL90_02415 [oppB] + FGL90_00435 [oppA] group (FGL90_00435 [oppA], FGL90_00875 [oppA], FGL90_02420 [oppA], FGL90_02425 [oppA], FGL90_02475 [oppA], FGL90_03060 [oppA], FGL90_03085 [oppA], FGL90_04120 [oppA], FGL90_04630 [oppA], FGL90_04970 [oppA], FGL90_05325 [oppA], FGL90_05330 [oppA], FGL90_05625 [oppA], FGL90_05995 [oppA], FGL90_06455 [oppA], FGL90_06610 [oppA]) (relation type not given)
* Adenosine/Inosine/Uridine is linked to the complex of FGL90_03535 [bmpA] + FGL90_03520 [nupC] + FGL90_03530 [nupA] + FGL90_03525 [nupB] (relation type not given)
* Biotin is linked to the complex of FGL90_01665 [ecfT]/FGL90_02680 [ecfT] + FGL90_01675 [ecfA1] + FGL90_01670 [ecfA2] (relation type not given)

Genes:
* FGL90_02825: glycine betaine\/L-proline ABC transporter ATP-binding protein [K02000; EC 7.6.2.9]
* FGL90_02830: proline\/glycine betaine ABC transporter permease [K02001]
* FGL90_02835: glycine\/betaine ABC transporter [K02002]
* pstB (FGL90_05530): phosphate ABC transporter ATP-binding protein [K02036; EC 7.3.2.1]
* pstB (FGL90_05535): phosphate ABC transporter ATP-binding protein [K02036; EC 7.3.2.1]
* pstC (FGL90_05545): phosphate ABC transporter permease subunit PstC [K02037]
* pstA (FGL90_05540): phosphate ABC transporter permease PstA [K02038]
* pstS (FGL90_05550): phosphate ABC transporter substrate-binding protein PstS family protein [K02040]
* phnC (FGL90_02515): phosphonate ABC transporter ATP-binding protein [K02041; EC 7.3.2.2]
* phnE (FGL90_02505): phosphonate ABC transporter, permease protein PhnE [K02042]
* phnE (FGL90_02510): phosphonate ABC transporter, permease protein PhnE [K02042]
* FGL90_02520: phosphate\/phosphite\/phosphonate ABC transporter substrate-binding protein [K02044]
* FGL90_06620: methionine ABC transporter ATP-binding protein [K02071]
* FGL90_06625: ABC transporter permease [K02072]
* FGL90_06630: MetQ\/NlpA family ABC transporter substrate-binding protein [K02073]
* FGL90_03015: transporter substrate-binding domain-containing protein [K02424]
* FGL90_04240: transporter substrate-binding domain-containing protein [K02424]
* FGL90_09410: ABC transporter permease\/substrate-binding protein [K05845]
* FGL90_09835: osmoprotectant ABC transporter substrate-binding protein [K05845]
* FGL90_09830: ABC transporter permease [K05846]
* FGL90_09840: ABC transporter permease [K05846]
* FGL90_09405: ABC transporter ATP-binding protein [K05847; EC 7.6.2.9]
* FGL90_09845: ABC transporter ATP-binding protein [K05847; EC 7.6.2.9]
* rbsD (FGL90_06175): D-ribose pyranase [K06726; EC 5.4.99.62]
* FGL90_03535: BMP family ABC transporter substrate-binding protein [K07335]
* FGL90_09015: ABC transporter permease [K09692]
* FGL90_07815: ABC transporter ATP-binding protein [K09693; EC 7.5.2.4]
* FGL90_03020: amino acid ABC transporter permease [K10009]
* FGL90_04250: amino acid ABC transporter permease [K10009]
* FGL90_04245: amino acid ABC transporter ATP-binding protein [K10010; EC 7.4.2.1]
* FGL90_07685: ABC transporter substrate-binding protein\/permease [K10036]
* FGL90_07690: amino acid ABC transporter ATP-binding protein [K10038; EC 7.4.2.1]
* FGL90_02445: transporter substrate-binding domain-containing protein [K10039]
* FGL90_02435: amino acid ABC transporter permease [K10040]
* FGL90_02440: amino acid ABC transporter permease [K10040]
* FGL90_02450: amino acid ABC transporter ATP-binding protein [K10041; EC 7.4.2.1]
* FGL90_02400: ABC transporter ATP-binding protein [K10823]
* FGL90_02745: spermidine\/putrescine ABC transporter substrate-binding protein [K11069]
* FGL90_02740: ABC transporter permease [K11070]
* FGL90_02735: ABC transporter permease [K11071]
* FGL90_02730: ABC transporter ATP-binding protein [K11072; EC 7.6.2.11]
* FGL90_02060: aliphatic sulfonate ABC transporter substrate-binding protein [K15553]
* FGL90_02080: ABC transporter permease subunit [K15554]
* FGL90_02075: ABC transporter ATP-binding protein [K15555; EC 7.6.2.14]
* FGL90_00435: peptide ABC transporter substrate-binding protein [K15580]
* FGL90_00875: peptide ABC transporter substrate-binding protein [K15580]
* FGL90_02420: peptide ABC transporter substrate-binding protein [K15580]
* FGL90_02425: peptide ABC transporter substrate-binding protein [K15580]
* FGL90_02475: peptide ABC transporter substrate-binding protein [K15580]
* FGL90_03060: peptide ABC transporter substrate-binding protein [K15580]
* FGL90_03085: peptide ABC transporter substrate-binding protein [K15580]
* FGL90_04120: peptide ABC transporter substrate-binding protein [K15580]
* FGL90_04630: peptide ABC transporter substrate-binding protein [K15580]
* FGL90_04970: peptide ABC transporter substrate-binding protein [K15580]
* FGL90_05325: peptide ABC transporter substrate-binding protein [K15580]
* FGL90_05330: peptide ABC transporter substrate-binding protein [K15580]
* FGL90_05625: peptide ABC transporter substrate-binding protein [K15580]
* FGL90_05995: peptide ABC transporter substrate-binding protein [K15580]
* FGL90_06455: peptide ABC transporter substrate-binding protein [K15580]
* FGL90_06610: peptide ABC transporter substrate-binding protein [K15580]
* FGL90_02415: ABC transporter permease [K15581]
* FGL90_02410: ABC transporter permease [K15582]
* FGL90_02405: ABC transporter ATP-binding protein [K15583]
* FGL90_01665: energy-coupling factor transporter transmembrane protein EcfT [K16785]
* FGL90_02680: energy-coupling factor transporter transmembrane protein EcfT [K16785]
* FGL90_01675: energy-coupling factor ABC transporter ATP-binding protein [K16786; EC 7.-.-.-]
* FGL90_01670: energy-coupling factor ABC transporter ATP-binding protein [K16787; EC 7.-.-.-]
* FGL90_00650: ABC transporter substrate-binding protein\/permease [K17077]
* FGL90_03430: ABC transporter ATP-binding protein [K18104; EC 7.6.2.2]
* FGL90_02105: ABC transporter ATP-binding protein [K18887]
* FGL90_02100: ABC transporter ATP-binding protein [K18888]
* FGL90_05510: ABC transporter ATP-binding protein [K18888]
* FGL90_08795: ATP-binding cassette domain-containing protein [K18889]
* FGL90_08800: ABC transporter ATP-binding protein [K18890]
* FGL90_04835: ABC transporter ATP-binding protein [K18891]
* FGL90_04840: ABC transporter ATP-binding protein [K18892]
* FGL90_00645: amino acid ABC transporter ATP-binding protein [K23060; EC 7.4.2.1]
* FGL90_03525: ABC transporter permease [K23535]
* FGL90_03520: ABC transporter permease [K23536]
* FGL90_03530: ABC transporter ATP-binding protein [K23537]
